Protein homeostasis > ubiquitin-proteasome system > ubiquitin-fold protein deconjugation > SUMO deconjugation
Beta vulgaris subsp. vulgaris, MapMan bin assignment (MapMan store resource 534)

Identifier: 19.2.3.2
Parent bin: Protein homeostasis > ubiquitin-proteasome system > ubiquitin-fold protein deconjugation
Child terms with annotated genes: Protein homeostasis > ubiquitin-proteasome system > ubiquitin-fold protein deconjugation > SUMO deconjugation > protease (ELS) (1); Protein homeostasis > ubiquitin-proteasome system > ubiquitin-fold protein deconjugation > SUMO deconjugation > protease (SPF) (1); Protein homeostasis > ubiquitin-proteasome system > ubiquitin-fold protein deconjugation > SUMO deconjugation > protease (OTS) (1); Protein homeostasis > ubiquitin-proteasome system > ubiquitin-fold protein deconjugation > SUMO deconjugation > protease (FUG) (2); Protein homeostasis > ubiquitin-proteasome system > ubiquitin-fold protein deconjugation > SUMO deconjugation > peptidase (DeSI) (1)

Protein homeostasis > ubiquitin-proteasome system > ubiquitin-fold protein deconjugation > SUMO deconjugation > protease (ELS) (1):
- bv_002990_omdg

Protein homeostasis > ubiquitin-proteasome system > ubiquitin-fold protein deconjugation > SUMO deconjugation > protease (SPF) (1):
bv1_007670_mzhe

Protein homeostasis > ubiquitin-proteasome system > ubiquitin-fold protein deconjugation > SUMO deconjugation > protease (OTS) (1):
- bv6_148950_icnt

Protein homeostasis > ubiquitin-proteasome system > ubiquitin-fold protein deconjugation > SUMO deconjugation > protease (FUG) (2):
bv3_053900_mxnw, bv4_089880_ocek

Protein homeostasis > ubiquitin-proteasome system > ubiquitin-fold protein deconjugation > SUMO deconjugation > peptidase (DeSI) (1):
bv7_167470_wauz
